Organism: Scleropages formosus. Proteins placed by automatic annotation (unreviewed entries).

Sub-pathway: (S)-lactate from pyruvate
Step 1 of 1: L-lactate dehydrogenase (EC 1.1.1.27). Genes: LDHA (A0A0P7U401), ldhba (A0A8C9QZY2), LOC108941300 (A0A8C9SIR5), LOC108934693 (A0A8C9V2C1)
  (S)-lactate + NAD(+) = pyruvate + NADH + H(+) [RHEA:23444]

Pathway: pyruvate fermentation to lactate (fermentation) in Scleropages formosus.
